Purine nucleoside salvage in Dyella monticola

Class: Purine metabolism. Proteins placed by automatic annotation (unreviewed entries).

Member: S-methyl-5'-thioinosine phosphorylase (EC 2.4.2.44). Genes: DWU98_13355 (A0A370WWC4)
  S-methyl-5'-thioinosine + phosphate = 5-(methylsulfanyl)-alpha-D-ribose 1-phosphate + hypoxanthine [RHEA:30643]
